Carbohydrates and related molecules in Treponema bryantii NK4A124
Subsystem of EMBL GEMs Treponema bryantii NK4A124, a genome-scale metabolic model of Treponema bryantii NK4A124. It holds 8 reactions and 5 genes.
The model file names no subsystems; reactions are grouped by the subsystem or pathway that their identifiers have in BiGG, VMH, KEGG or MetaCyc, so a group may be only a fragment of its pathway.

reaction | equation | compartment | EC | gene rule | PMID
ARABRr: Arabinose reductase | L-Arabinose + H+ + NADPH <-> NADP+ + L Arabinitol | cytosol | 1.1.1.2, 1.1.1.21 | WP_022932233.1 | -
BG_CELLB: Beta glucosidase  cellobiose | H2O + Cellobiose -> 2 D-Glucose | extracellular space | 3.2.1.21, 3.2.1.74 | WP_022932008.1 | -
BG_MADG: Beta glucosidase  methyl alpha D glucoside | H2O + Alpha Methyl D glucoside -> D-Glucose + Methanol | extracellular space | 3.2.1.21 | WP_022932008.1 | -
BG_MBDG: Beta glucosidase | H2O + Beta Methylglucoside -> D-Glucose + Methanol | extracellular space | 3.2.1.21 | WP_022932008.1 | -
LAAF: Alpha N arabinofuranosidase | 3 H2O + Alpha L Arabinan -> 3 L-Arabinose | extracellular space | - | WP_022931739.1 or WP_022932917.1 | -
MCA: Methyl cis aconitase | 2-Methylcitrate <-> Methylisocitrate | cytosol | - | - | -
MLTG6: Maltodextrin glucosidase  dextrin | 2 H2O + Dextrin -> 2 D-Glucose | cytosol | - | WP_022932812.1 | -
S6PG: Salicin 6 phosphate glucohydrolase | H2O + Salicin 6-phosphate -> D-Glucose 6-phosphate + 2 Hydroxymethyl phenol | cytosol | 3.2.1.86 | WP_022932008.1 | -